Organism: Ananas comosus
Source: MapMan bin assignment (PLAZA 5.0)

Genes assigned to this bin (1):
- LOC109712196 (eukaryotic translation initiation factor NCBP)

MapMan bin: Protein biosynthesis > translation initiation > mRNA loading > RNA-cap-binding factor (4EHP)
Identifier: 17.4.2.6
Parent bin: Protein biosynthesis > translation initiation > mRNA loading
